# Fatty acid degradation - Malassezia globosa
KEGG pathway mgl00071
Organism: Malassezia globosa (Eukaryotes > Fungi > Basidiomycetes > Malasseziomycetes)
The steps and any description are KEGG's general ones. This genome's genes are matched to them by orthology.
Class: Metabolism > Lipid metabolism

beta-Oxidation (module M00087, complete in this genome)
1) Palmitoyl-CoA => trans-Hexadec-2-enoyl-CoA. Palmitoyl-CoA + FAD <=> trans-Hexadec-2-enoyl-CoA + FADH2 (R01279, EC 1.3.3.6, 1.3.8.7). Catalysed by acyl-CoA oxidase: MGL_4209; acyl-CoA dehydrogenase: MGL_3154.
2) trans-Hexadec-2-enoyl-CoA <=> (S)-3-Hydroxyhexadecanoyl-CoA. (S)-3-Hydroxyhexadecanoyl-CoA <=> trans-Hexadec-2-enoyl-CoA + H2O (R04738, EC 4.2.1.17). Catalysed by enoyl-CoA hydratase: MGL_0414.
3) (S)-3-Hydroxyhexadecanoyl-CoA <=> 3-Oxopalmitoyl-CoA. (S)-3-Hydroxyhexadecanoyl-CoA + NAD+ <=> 3-Oxopalmitoyl-CoA + NADH + H+ (R04737, EC 1.1.1.35). Catalysed by 3-hydroxyacyl-CoA dehydrogenase: MGL_2947.
4) 3-Oxopalmitoyl-CoA <=> Tetradecanoyl-CoA + Acetyl-CoA. Tetradecanoyl-CoA + Acetyl-CoA <=> CoA + 3-Oxopalmitoyl-CoA (R03991, EC 2.3.1.16). Catalysed by acetyl-CoA acyltransferase 2: MGL_1340; acetyl-CoA acyltransferase 1: MGL_3510.
5) Tetradecanoyl-CoA => trans-Tetradec-2-enoyl-CoA. Tetradecanoyl-CoA + FAD <=> trans-Tetradec-2-enoyl-CoA + FADH2 (R03990, EC 1.3.3.6, 1.3.8.7). Catalysed by acyl-CoA oxidase: MGL_4209; acyl-CoA dehydrogenase: MGL_3154.
6) trans-Tetradec-2-enoyl-CoA <=> (S)-3-Hydroxytetradecanoyl-CoA. (S)-3-Hydroxytetradecanoyl-CoA <=> trans-Tetradec-2-enoyl-CoA + H2O (R04740, EC 4.2.1.17). Catalysed by enoyl-CoA hydratase: MGL_0414.
7) (S)-3-Hydroxytetradecanoyl-CoA <=> 3-Oxotetradecanoyl-CoA. (S)-3-Hydroxytetradecanoyl-CoA + NAD+ <=> 3-Oxotetradecanoyl-CoA + NADH (R04739, EC 1.1.1.35). Catalysed by 3-hydroxyacyl-CoA dehydrogenase: MGL_2947.
8) 3-Oxotetradecanoyl-CoA <=> Lauroyl-CoA + Acetyl-CoA. Lauroyl-CoA + Acetyl-CoA <=> CoA + 3-Oxotetradecanoyl-CoA (R03858, EC 2.3.1.16). Catalysed by acetyl-CoA acyltransferase 2: MGL_1340; acetyl-CoA acyltransferase 1: MGL_3510.
9) Lauroyl-CoA => 2-trans-Dodecenoyl-CoA. Lauroyl-CoA + FAD <=> 2-trans-Dodecenoyl-CoA + FADH2 (R03857, EC 1.3.3.6, 1.3.8.7). Catalysed by acyl-CoA oxidase: MGL_4209; acyl-CoA dehydrogenase: MGL_3154.
10) 2-trans-Dodecenoyl-CoA <=> (S)-3-Hydroxydodecanoyl-CoA. (S)-3-Hydroxydodecanoyl-CoA <=> 2-trans-Dodecenoyl-CoA + H2O (R04170, EC 4.2.1.17). Catalysed by enoyl-CoA hydratase: MGL_0414.
11) (S)-3-Hydroxydodecanoyl-CoA <=> 3-Oxododecanoyl-CoA. (S)-3-Hydroxydodecanoyl-CoA + NAD+ <=> 3-Oxododecanoyl-CoA + NADH + H+ (R04741, EC 1.1.1.35). Catalysed by 3-hydroxyacyl-CoA dehydrogenase: MGL_2947.
12) 3-Oxododecanoyl-CoA <=> Decanoyl-CoA + Acetyl-CoA. Decanoyl-CoA + Acetyl-CoA <=> CoA + 3-Oxododecanoyl-CoA (R04742, EC 2.3.1.16). Catalysed by acetyl-CoA acyltransferase 2: MGL_1340; acetyl-CoA acyltransferase 1: MGL_3510.
13) Decanoyl-CoA => trans-Dec-2-enoyl-CoA. Decanoyl-CoA + FAD <=> trans-Dec-2-enoyl-CoA + FADH2 (R04754, EC 1.3.3.6, 1.3.8.7). Catalysed by acyl-CoA oxidase: MGL_4209; acyl-CoA dehydrogenase: MGL_3154.
14) trans-Dec-2-enoyl-CoA <=> (S)-Hydroxydecanoyl-CoA. (S)-Hydroxydecanoyl-CoA <=> trans-Dec-2-enoyl-CoA + H2O (R04744, EC 4.2.1.17). Catalysed by enoyl-CoA hydratase: MGL_0414.
15) (S)-Hydroxydecanoyl-CoA <=> 3-Oxodecanoyl-CoA. (S)-Hydroxydecanoyl-CoA + NAD+ <=> 3-Oxodecanoyl-CoA + NADH + H+ (R04743, EC 1.1.1.35). Catalysed by 3-hydroxyacyl-CoA dehydrogenase: MGL_2947.
16) 3-Oxodecanoyl-CoA <=> Octanoyl-CoA + Acetyl-CoA. Octanoyl-CoA + Acetyl-CoA <=> CoA + 3-Oxodecanoyl-CoA (R03778, EC 2.3.1.16). Catalysed by acetyl-CoA acyltransferase 2: MGL_1340; acetyl-CoA acyltransferase 1: MGL_3510.
17) Octanoyl-CoA => trans-Oct-2-enoyl-CoA. Octanoyl-CoA + FAD <=> trans-Oct-2-enoyl-CoA + FADH2 (R03777, EC 1.3.3.6, 1.3.8.7). Catalysed by acyl-CoA oxidase: MGL_4209; acyl-CoA dehydrogenase: MGL_3154.
18) trans-Oct-2-enoyl-CoA <=> (S)-3-Hydroxyoctanoyl-CoA. (S)-3-Hydroxyoctanoyl-CoA <=> trans-Oct-2-enoyl-CoA + H2O (R04746, EC 4.2.1.17). Catalysed by enoyl-CoA hydratase: MGL_0414.
19) (S)-3-Hydroxyoctanoyl-CoA <=> 3-Oxooctanoyl-CoA. (S)-3-Hydroxyoctanoyl-CoA + NAD+ <=> 3-Oxooctanoyl-CoA + NADH + H+ (R04745, EC 1.1.1.35). Catalysed by 3-hydroxyacyl-CoA dehydrogenase: MGL_2947.
20) 3-Oxooctanoyl-CoA <=> Hexanoyl-CoA + Acetyl-CoA. Hexanoyl-CoA + Acetyl-CoA <=> CoA + 3-Oxooctanoyl-CoA (R04747, EC 2.3.1.16). Catalysed by acetyl-CoA acyltransferase 2: MGL_1340; acetyl-CoA acyltransferase 1: MGL_3510.
21) Hexanoyl-CoA => trans-Hex-2-enoyl-CoA. Hexanoyl-CoA + FAD <=> trans-Hex-2-enoyl-CoA + FADH2 (R04751, EC 1.3.3.6, 1.3.8.5, 1.3.8.7). Catalysed by acyl-CoA oxidase: MGL_4209; acyl-CoA dehydrogenase: MGL_3154; short-chain 2-methylacyl-CoA dehydrogenase: MGL_1396.
22) trans-Hex-2-enoyl-CoA <=> (S)-Hydroxyhexanoyl-CoA. (S)-Hydroxyhexanoyl-CoA <=> trans-Hex-2-enoyl-CoA + H2O (R04749, EC 4.2.1.17). Catalysed by enoyl-CoA hydratase: MGL_0414.
23) (S)-Hydroxyhexanoyl-CoA <=> 3-Oxohexanoyl-CoA. (S)-Hydroxyhexanoyl-CoA + NAD+ <=> 3-Oxohexanoyl-CoA + NADH + H+ (R04748, EC 1.1.1.35). Catalysed by 3-hydroxyacyl-CoA dehydrogenase: MGL_2947.
24) 3-Oxohexanoyl-CoA <=> Butanoyl-CoA + Acetyl-CoA. Acetyl-CoA + Butanoyl-CoA <=> CoA + 3-Oxohexanoyl-CoA (R01177, EC 2.3.1.16, 2.3.1.9). Catalysed by acetyl-CoA C-acetyltransferase: MGL_0566; acetyl-CoA acyltransferase 2: MGL_1340; acetyl-CoA acyltransferase 1: MGL_3510.
25) Butanoyl-CoA => Crotonoyl-CoA. Butanoyl-CoA + FAD <=> FADH2 + Crotonoyl-CoA (R01175, EC 1.3.3.6, 1.3.8.7). Catalysed by acyl-CoA oxidase: MGL_4209; acyl-CoA dehydrogenase: MGL_3154; short-chain 2-methylacyl-CoA dehydrogenase: MGL_1396.
26) Crotonoyl-CoA <=> (S)-3-Hydroxybutanoyl-CoA. (S)-3-Hydroxybutanoyl-CoA <=> Crotonoyl-CoA + H2O (R03026, EC 4.2.1.17). Catalysed by enoyl-CoA hydratase: MGL_0414.
27) (S)-3-Hydroxybutanoyl-CoA <=> Acetoacetyl-CoA. (S)-3-Hydroxybutanoyl-CoA + NAD+ <=> Acetoacetyl-CoA + NADH + H+ (R01975, EC 1.1.1.35). Catalysed by 3-hydroxyacyl-CoA dehydrogenase: MGL_2947.
28) Acetoacetyl-CoA <=> Acetyl-CoA. 2 Acetyl-CoA <=> CoA + Acetoacetyl-CoA (R00238, EC 2.3.1.16, 2.3.1.9). Catalysed by acetyl-CoA C-acetyltransferase: MGL_0566; acetyl-CoA acyltransferase 2: MGL_1340; acetyl-CoA acyltransferase 1: MGL_3510.

Further reactions
* Hexadecanoic acid <=> Palmitoyl-CoA. ATP + Hexadecanoic acid + CoA <=> AMP + Palmitoyl-CoA + Diphosphate (R01280, EC 6.2.1.3). Catalysed by long-chain-fatty-acid---CoA ligase: MGL_0129, MGL_3626.
* Primary alcohol <=> Aldehyde. Primary alcohol + NAD+ <=> Aldehyde + NADH + H+ (R00623, EC 1.1.1.1). Catalysed by S-(hydroxymethyl)glutathione dehydrogenase / alcohol dehydrogenase: MGL_0044.
* Aldehyde <=> Fatty acid. Aldehyde + NAD+ + H2O <=> Fatty acid + NADH + H+ (R00631, EC 1.2.1.3). Catalysed by aldehyde dehydrogenase (NAD+): MGL_1733, MGL_3017.

Compounds on the reference map, across all species
CoA; Acetyl-CoA; Aldehyde; Butanoyl-CoA; Palmitoyl-CoA; Fatty acid; Primary alcohol; Acyl-carrier protein; Hexadecanoic acid; Acetoacetyl-CoA; Reduced rubredoxin; Oxidized rubredoxin; Glutarate; Hexadecanal; Glutaryl-CoA; Long-chain fatty acid; 1-Hexadecanol; Crotonoyl-CoA; (S)-3-Hydroxybutanoyl-CoA; Alkane; Lauroyl-CoA; Octanoyl-CoA; Tetradecanoyl-CoA; L-Palmitoylcarnitine; 2-trans-Dodecenoyl-CoA; omega-Hydroxy fatty acid; (R)-3-Hydroxybutanoyl-CoA; alpha-Hydroxy fatty acid; (S)-3-Hydroxyhexadecanoyl-CoA; 3-Oxopalmitoyl-CoA; (S)-3-Hydroxytetradecanoyl-CoA; 3-Oxotetradecanoyl-CoA; (S)-3-Hydroxydodecanoyl-CoA; 3-Oxododecanoyl-CoA; (S)-Hydroxydecanoyl-CoA; 3-Oxodecanoyl-CoA; (S)-3-Hydroxyoctanoyl-CoA; 3-Oxooctanoyl-CoA; (S)-Hydroxyhexanoyl-CoA; 3-Oxohexanoyl-CoA; Hexanoyl-CoA; trans-Hex-2-enoyl-CoA; trans-Hexadec-2-enoyl-CoA; trans-Tetradec-2-enoyl-CoA; Decanoyl-CoA; trans-Dec-2-enoyl-CoA; trans-Oct-2-enoyl-CoA; trans,cis-Lauro-2,6-dienoyl-CoA; cis,cis-3,6-Dodecadienoyl-CoA; Long-chain acyl-[acyl-carrier protein]

Modules complete in this genome
* beta-Oxidation, acyl-CoA synthesis (M00086)
* beta-Oxidation (M00087)

Related pathways
* Citrate cycle (TCA cycle); Fatty acid biosynthesis; Fatty acid elongation; Glycerolipid metabolism; Glyoxylate and dicarboxylate metabolism; Butanoate metabolism
